Biotin biosynthesis in Candidatus Woesebacteria bacterium GW2011 GWF1 31 35

Genome GCA_001029755.1 (Other_Bacteria); 2 of 8 orthologous groups present.

- UbiE, Ubiquinone/menaquinone biosynthesis C-methylase UbiE/MenG (COG2226): UR17_C0001G0019 (AKM82830.1, 223 aa), UR17_C0001G0511 (AKM83299.1, 270 aa), UR17_C0001G0512 (AKM83300.1, 278 aa), UR17_C0001G0516 (AKM83304.1, 279 aa), UR17_C0001G0723 (AKM83503.1, 253 aa), UR17_C0001G0852 (AKM83618.1, 226 aa), UR17_C0001G0922 (AKM83687.1, 246 aa), UR17_C0001G0932 (AKM83697.1, 235 aa), UR17_C0001G0946 (AKM83711.1, 237 aa)
- BioF, 7-keto-8-aminopelargonate synthetase (COG0156; EC 2.3.1.47): UR17_C0001G0344 (AKM83148.1, 387 aa)
  6-carboxyhexanoyl-[ACP] + L-alanine + H(+) = (8S)-8-amino-7-oxononanoate + holo-[ACP] + CO2
Not found in this genome: CypX (COG2124), BioW (COG1424), BioA (COG0161), BioD (COG0132), BioB (COG0502), BirA2 (COG0340)
